Ligand: NECTIN2
Organism: Sus scrofa

Receptors in cell-cell communication lists:
1. CD226: listed by ConnectomeDB2025; inferred from the human pair; PMID 15039383, 15607800, 30888046
2. PVRIG: listed by ConnectomeDB2025; inferred from the human pair; PMID 26755705, 30659054, 33147937
3. TIGIT: listed by ConnectomeDB2025; inferred from the human pair; PMID 19815499, 28515320, 37542773